# Gkn2
Organism: Mus musculus (translated from human by orthology)
Evidence: text mining, prediction, high-throughput screens or automatic expansion of pathway diagrams; not curated as such by hand
Identifier: Q9CQS6
Protein name: Gastrokine-2

Text-mined or predicted regulation:
Transcription factors without a cited paper, each regulates transcription of Gkn2: Ctcf, E2f4, Egr1, Fos, Foxa1, Stat1, Tal1 [PAZAR, DoRothEA confidence D]